# FGF8
Organism: Pan troglodytes

Receptors in cell-cell communication lists:
1. FGFR1: listed by ConnectomeDB2025; inferred from the human pair; PMID 16597617, 8290257
2. FGFR2: listed by ConnectomeDB2025; inferred from the human pair; PMID 16597617, 8663044
3. FGFR3: listed by ConnectomeDB2025; inferred from the human pair; PMID 10574949, 16597617, 8663044
4. FGFR4: listed by ConnectomeDB2025; inferred from the human pair; PMID 10736564, 16597617, 8663044
5. FGFRL1: listed by ConnectomeDB2025; inferred from the human pair; PMID 19920134